L-methionine biosynthesis via salvage pathway in Acidithiobacillus thiooxidans ATCC 19377

Class: Amino-acid biosynthesis. Proteins placed by automatic annotation (unreviewed entries).

Sub-pathway: L-methionine from S-methyl-5-thio-alpha-D-ribose 1-phosphate
Step 1 of 6: S-methyl-5-thioribose-1-phosphate isomerase (EC 5.3.1.23). Genes: mtnA (GCD22_02437, A0A543Q3L4)
  5-(methylsulfanyl)-alpha-D-ribose 1-phosphate = 5-(methylsulfanyl)-D-ribulose 1-phosphate [RHEA:19989]
  5-deoxy-alpha-D-ribose 1-phosphate = 5-deoxy-D-ribulose 1-phosphate [RHEA:61296]
Step 2 of 6: methylthioribulose 1-phosphate dehydratase (EC 4.2.1.109). Genes: mtnB (GCD22_00528, A0A5P9XNU6)
  5-(methylsulfanyl)-D-ribulose 1-phosphate = 5-methylsulfanyl-2,3-dioxopentyl phosphate + H2O [RHEA:15549]
Step 5 of 6: acireductone dioxygenase (Ni(2+)-requiring) (EC 1.13.11.53); acireductone dioxygenase (Fe(2+)-requiring) (EC 1.13.11.54). Genes: mtnD (GCD22_00525, A0A5P9XMU1)
  1,2-dihydroxy-5-(methylsulfanyl)pent-1-en-3-one + O2 = 3-(methylsulfanyl)propanoate + CO + formate + 2 H(+) [RHEA:14161]
  1,2-dihydroxy-5-(methylsulfanyl)pent-1-en-3-one + O2 = 4-methylsulfanyl-2-oxobutanoate + formate + 2 H(+) [RHEA:24504]
